Regulon: AALP_AA5G097400 targets
Species: Arabis alpina
Database: PlantRegMap
Method: promoter scan with the factor's binding motif, no further support

Genes with the motif in their promoter (618):
AALP_AA1G003100 AALP_AA1G005700 AALP_AA1G010700 AALP_AA1G013100 AALP_AA1G013200 AALP_AA1G014500 AALP_AA1G015200 AALP_AA1G016500 AALP_AA1G028900 AALP_AA1G032500 AALP_AA1G046500 AALP_AA1G050600 AALP_AA1G054400 AALP_AA1G060900 AALP_AA1G066200 AALP_AA1G067800 AALP_AA1G069600 AALP_AA1G070200 AALP_AA1G071400 AALP_AA1G076600 AALP_AA1G080500 AALP_AA1G080800 AALP_AA1G086400 AALP_AA1G089200 AALP_AA1G090900
AALP_AA1G099900 AALP_AA1G101800 AALP_AA1G103100 AALP_AA1G106700 AALP_AA1G111600 AALP_AA1G112800 AALP_AA1G113800 AALP_AA1G116000 AALP_AA1G117800 AALP_AA1G122900 AALP_AA1G126800 AALP_AA1G130300 AALP_AA1G130400 AALP_AA1G131000 AALP_AA1G140000 AALP_AA1G145800 AALP_AA1G149600 AALP_AA1G158800 AALP_AA1G166400 AALP_AA1G172300 AALP_AA1G175700 AALP_AA1G177900 AALP_AA1G188400 AALP_AA1G192400 AALP_AA1G193400
AALP_AA1G211000 AALP_AA1G211200 AALP_AA1G217500 AALP_AA1G220400 AALP_AA1G221600 AALP_AA1G225300 AALP_AA1G225400 AALP_AA1G226400 AALP_AA1G234200 AALP_AA1G234500 AALP_AA1G240200 AALP_AA1G242200 AALP_AA1G252100 AALP_AA1G255900 AALP_AA1G265700 AALP_AA1G271500 AALP_AA1G271600 AALP_AA1G278900 AALP_AA1G293200 AALP_AA1G293800 AALP_AA1G296000 AALP_AA1G297000 AALP_AA1G298700 AALP_AA1G299400 AALP_AA1G301000
AALP_AA1G304600 AALP_AA1G310600 AALP_AA1G324000 AALP_AA1G341000 AALP_AA1G349000 AALP_AA1G349900 AALP_AA2G007600 AALP_AA2G008500 AALP_AA2G010500 AALP_AA2G017800 AALP_AA2G017900 AALP_AA2G022800 AALP_AA2G029800 AALP_AA2G033600 AALP_AA2G034600 AALP_AA2G035800 AALP_AA2G040200 AALP_AA2G043300 AALP_AA2G047300 AALP_AA2G048400 AALP_AA2G052500 AALP_AA2G062800 AALP_AA2G067500 AALP_AA2G068100 AALP_AA2G072500
AALP_AA2G080900 AALP_AA2G097700 AALP_AA2G105100 AALP_AA2G107700 AALP_AA2G125800 AALP_AA2G130700 AALP_AA2G136600 AALP_AA2G137800 AALP_AA2G146200 AALP_AA2G146700 AALP_AA2G152700 AALP_AA2G168400 AALP_AA2G169800 AALP_AA2G172100 AALP_AA2G193500 AALP_AA2G193600 AALP_AA2G198500 AALP_AA2G200500 AALP_AA2G202700 AALP_AA2G204300 AALP_AA2G212800 AALP_AA2G227300 AALP_AA2G230800 AALP_AA2G231500 AALP_AA2G240900
AALP_AA2G243800 AALP_AA2G245100 AALP_AA2G253400 AALP_AA2G261400 AALP_AA3G006900 AALP_AA3G007800 AALP_AA3G010800 AALP_AA3G021700 AALP_AA3G022400 AALP_AA3G031700 AALP_AA3G035300 AALP_AA3G037800 AALP_AA3G042800 AALP_AA3G045500 AALP_AA3G059900 AALP_AA3G061500 AALP_AA3G065900 AALP_AA3G066400 AALP_AA3G076000 AALP_AA3G081200 AALP_AA3G091200 AALP_AA3G096600 AALP_AA3G107300 AALP_AA3G108600 AALP_AA3G110400
AALP_AA3G110600 AALP_AA3G113300 AALP_AA3G117700 AALP_AA3G118300 AALP_AA3G125400 AALP_AA3G126200 AALP_AA3G128200 AALP_AA3G132500 AALP_AA3G133500 AALP_AA3G138400 AALP_AA3G141000 AALP_AA3G142400 AALP_AA3G144700 AALP_AA3G153100 AALP_AA3G157400 AALP_AA3G160600 AALP_AA3G181700 AALP_AA3G181900 AALP_AA3G182000 AALP_AA3G185200 AALP_AA3G189800 AALP_AA3G194700 AALP_AA3G199000 AALP_AA3G200100 AALP_AA3G203400
AALP_AA3G203500 AALP_AA3G203600 AALP_AA3G204800 AALP_AA3G207400 AALP_AA3G207500 AALP_AA3G208200 AALP_AA3G214800 AALP_AA3G217200 AALP_AA3G218500 AALP_AA3G220400 AALP_AA3G222900 AALP_AA3G230600 AALP_AA3G231000 AALP_AA3G261500 AALP_AA3G269200 AALP_AA3G276600 AALP_AA3G279900 AALP_AA3G286600 AALP_AA3G297300 AALP_AA3G301900 AALP_AA3G307000 AALP_AA3G315700 AALP_AA3G348100 AALP_AA3G352100 AALP_AA3G352400
AALP_AA3G358600 AALP_AA3G359700 AALP_AA3G366900 AALP_AA3G372900 AALP_AA3G373500 AALP_AA4G001800 AALP_AA4G001900 AALP_AA4G013900 AALP_AA4G016600 AALP_AA4G021300 AALP_AA4G022700 AALP_AA4G024800 AALP_AA4G028300 AALP_AA4G032200 AALP_AA4G047400 AALP_AA4G047700 AALP_AA4G049100 AALP_AA4G052700 AALP_AA4G058700 AALP_AA4G065100 AALP_AA4G069800 AALP_AA4G070100 AALP_AA4G071200 AALP_AA4G071400 AALP_AA4G076800
AALP_AA4G078200 AALP_AA4G097400 AALP_AA4G101200 AALP_AA4G104700 AALP_AA4G104800 AALP_AA4G112500 AALP_AA4G116300 AALP_AA4G116400 AALP_AA4G130200 AALP_AA4G132200 AALP_AA4G137400 AALP_AA4G149700 AALP_AA4G150200 AALP_AA4G154300 AALP_AA4G154500 AALP_AA4G156500 AALP_AA4G160100 AALP_AA4G161600 AALP_AA4G163300 AALP_AA4G199400 AALP_AA4G203100 AALP_AA4G213800 AALP_AA4G230000 AALP_AA4G237300 AALP_AA4G249100
AALP_AA4G250300 AALP_AA4G252700 AALP_AA4G260000 AALP_AA4G261400 AALP_AA4G264300 AALP_AA4G267800 AALP_AA4G272100 AALP_AA5G005700 AALP_AA5G017100 AALP_AA5G018100 AALP_AA5G023200 AALP_AA5G024200 AALP_AA5G026600 AALP_AA5G027300 AALP_AA5G036800 AALP_AA5G038800 AALP_AA5G054600 AALP_AA5G060200 AALP_AA5G064500 AALP_AA5G066800 AALP_AA5G067400 AALP_AA5G081700 AALP_AA5G083000 AALP_AA5G083200 AALP_AA5G087600
AALP_AA5G096400 AALP_AA5G097400 AALP_AA5G099300 AALP_AA5G101600 AALP_AA5G101800 AALP_AA5G107300 AALP_AA5G107600 AALP_AA5G108000 AALP_AA5G115000 AALP_AA5G124000 AALP_AA5G127900 AALP_AA5G128600 AALP_AA5G130900 AALP_AA5G137000 AALP_AA5G138200 AALP_AA5G147500 AALP_AA5G155600 AALP_AA5G158600 AALP_AA5G175200 AALP_AA5G197900 AALP_AA5G198100 AALP_AA5G200200 AALP_AA5G202300 AALP_AA5G210800 AALP_AA5G216600
AALP_AA5G218400 AALP_AA5G232200 AALP_AA5G254300 AALP_AA5G255000 AALP_AA5G256400 AALP_AA5G257600 AALP_AA5G263600 AALP_AA5G264000 AALP_AA5G274400 AALP_AA5G284200 AALP_AA5G286500 AALP_AA5G290700 AALP_AA5G293000 AALP_AA5G293100 AALP_AA6G000900 AALP_AA6G008700 AALP_AA6G012600 AALP_AA6G021200 AALP_AA6G026600 AALP_AA6G031500 AALP_AA6G033300 AALP_AA6G033400 AALP_AA6G046200 AALP_AA6G048400 AALP_AA6G048500
AALP_AA6G053800 AALP_AA6G054400 AALP_AA6G064200 AALP_AA6G092800 AALP_AA6G097200 AALP_AA6G101100 AALP_AA6G113100 AALP_AA6G116800 AALP_AA6G119200 AALP_AA6G131200 AALP_AA6G137500 AALP_AA6G139000 AALP_AA6G143200 AALP_AA6G145300 AALP_AA6G150400 AALP_AA6G160500 AALP_AA6G160600 AALP_AA6G160800 AALP_AA6G167400 AALP_AA6G171600 AALP_AA6G175300 AALP_AA6G177600 AALP_AA6G191000 AALP_AA6G196800 AALP_AA6G197100
AALP_AA6G217500 AALP_AA6G218900 AALP_AA6G220700 AALP_AA6G227700 AALP_AA6G229100 AALP_AA6G231600 AALP_AA6G232200 AALP_AA6G232300 AALP_AA6G242600 AALP_AA6G247300 AALP_AA6G247400 AALP_AA6G257500 AALP_AA6G258400 AALP_AA6G258800 AALP_AA6G258900 AALP_AA6G269800 AALP_AA6G270100 AALP_AA6G270800 AALP_AA6G272600 AALP_AA6G273600 AALP_AA6G277200 AALP_AA6G279000 AALP_AA6G279400 AALP_AA6G281900 AALP_AA6G282000
AALP_AA6G282800 AALP_AA6G285300 AALP_AA6G285400 AALP_AA6G286700 AALP_AA6G287700 AALP_AA6G287800 AALP_AA6G298800 AALP_AA6G304700 AALP_AA6G306000 AALP_AA6G306300 AALP_AA6G310600 AALP_AA6G311400 AALP_AA6G313500 AALP_AA6G316300 AALP_AA6G331000 AALP_AA6G331700 AALP_AA6G339300 AALP_AA6G341400 AALP_AA6G345000 AALP_AA6G345400 AALP_AA7G006400 AALP_AA7G019600 AALP_AA7G022600 AALP_AA7G040300 AALP_AA7G042100
AALP_AA7G045800 AALP_AA7G047800 AALP_AA7G049700 AALP_AA7G051300 AALP_AA7G055700 AALP_AA7G070100 AALP_AA7G087500 AALP_AA7G090300 AALP_AA7G100400 AALP_AA7G101800 AALP_AA7G109500 AALP_AA7G110400 AALP_AA7G110600 AALP_AA7G132600 AALP_AA7G136100 AALP_AA7G137800 AALP_AA7G144100 AALP_AA7G145000 AALP_AA7G145100 AALP_AA7G145200 AALP_AA7G153600 AALP_AA7G154400 AALP_AA7G163500 AALP_AA7G165900 AALP_AA7G169700
AALP_AA7G176100 AALP_AA7G183700 AALP_AA7G204400 AALP_AA7G205600 AALP_AA7G207300 AALP_AA7G222100 AALP_AA7G238000 AALP_AA7G251200 AALP_AA7G251700 AALP_AA7G252700 AALP_AA7G255700 AALP_AA7G261300 AALP_AA7G279700 AALP_AA7G280000 AALP_AA8G001700 AALP_AA8G004400 AALP_AA8G006300 AALP_AA8G011900 AALP_AA8G016100 AALP_AA8G020000 AALP_AA8G020200 AALP_AA8G026300 AALP_AA8G038500 AALP_AA8G038700 AALP_AA8G046600
AALP_AA8G050100 AALP_AA8G053200 AALP_AA8G058100 AALP_AA8G058200 AALP_AA8G059300 AALP_AA8G061900 AALP_AA8G066800 AALP_AA8G066900 AALP_AA8G068300 AALP_AA8G069300 AALP_AA8G073500 AALP_AA8G078400 AALP_AA8G080100 AALP_AA8G082300 AALP_AA8G082400 AALP_AA8G089500 AALP_AA8G089800 AALP_AA8G090800 AALP_AA8G091700 AALP_AA8G096300 AALP_AA8G100500 AALP_AA8G122700 AALP_AA8G124900 AALP_AA8G125700 AALP_AA8G132100
AALP_AA8G141400 AALP_AA8G152400 AALP_AA8G152900 AALP_AA8G153800 AALP_AA8G158600 AALP_AA8G164200 AALP_AA8G164500 AALP_AA8G175000 AALP_AA8G180200 AALP_AA8G181500 AALP_AA8G182000 AALP_AA8G187600 AALP_AA8G190100 AALP_AA8G190800 AALP_AA8G191800 AALP_AA8G197200 AALP_AA8G202600 AALP_AA8G207200 AALP_AA8G209900 AALP_AA8G216400 AALP_AA8G222100 AALP_AA8G228200 AALP_AA8G228500 AALP_AA8G229400 AALP_AA8G231800
AALP_AA8G238600 AALP_AA8G244000 AALP_AA8G259400 AALP_AA8G263200 AALP_AA8G263300 AALP_AA8G265100 AALP_AA8G265300 AALP_AA8G272000 AALP_AA8G284300 AALP_AA8G287000 AALP_AA8G292000 AALP_AA8G297100 AALP_AA8G310400 AALP_AA8G316200 AALP_AA8G316300 AALP_AA8G318100 AALP_AA8G318400 AALP_AA8G325700 AALP_AA8G330500 AALP_AA8G331300 AALP_AA8G337900 AALP_AA8G338200 AALP_AA8G342000 AALP_AA8G349800 AALP_AA8G352200
AALP_AA8G354700 AALP_AA8G355100 AALP_AA8G355300 AALP_AA8G359100 AALP_AA8G374600 AALP_AA8G377500 AALP_AA8G379300 AALP_AA8G388800 AALP_AA8G394000 AALP_AA8G397100 AALP_AA8G403000 AALP_AA8G407000 AALP_AA8G410800 AALP_AA8G414000 AALP_AA8G414400 AALP_AA8G420700 AALP_AA8G433100 AALP_AA8G457900 AALP_AA8G463500 AALP_AA8G465100 AALP_AA8G467300 AALP_AA8G469500 AALP_AA8G469600 AALP_AA8G478000 AALP_AA8G479100
AALP_AA8G482600 AALP_AA8G483600 AALP_AA8G505800 AALP_AA8G509700 AALP_AAs39140U000200 AALP_AAs39239U000100 AALP_AAs39296U000100 AALP_AAs39653U000100 AALP_AAs39864U000200 AALP_AAs41097U000200 AALP_AAs42001U000100 AALP_AAs42301U000200 AALP_AAs42301U000700 AALP_AAs42753U000400 AALP_AAs42924U000100 AALP_AAs43032U000100 AALP_AAs43032U000300 AALP_AAs43675U000200 AALP_AAs44589U000300 AALP_AAs44665U000200 AALP_AAs44839U000100 AALP_AAs45023U000100 AALP_AAs46094U000200 AALP_AAs46094U000300 AALP_AAs47726U000300
AALP_AAs48274U000100 AALP_AAs48356U000300 AALP_AAs50802U000100 AALP_AAs50902U000300 AALP_AAs51353U000600 AALP_AAs52747U000100 AALP_AAs54367U000100 AALP_AAs55320U000100 AALP_AAs55414U000100 AALP_AAs55843U000100 AALP_AAs55885U000100 AALP_AAs56901U000200 AALP_AAs57597U000300 AALP_AAs57819U000300 AALP_AAs59482U000100 AALP_AAs60493U000100 AALP_AAs60715U001100 AALP_AAs60939U000100 AALP_AAs61216U000100 AALP_AAs61459U000200 AALP_AAs62553U000100 AALP_AAs63193U000200 AALP_AAs63255U000100 AALP_AAs64007U000100 AALP_AAs64104U000400
AALP_AAs67262U000100 AALP_AAs67340U000100 AALP_AAs67853U000100 AALP_AAs68252U000200 AALP_AAs68437U000200 AALP_AAs68488U001200 AALP_AAs68732U000100 AALP_AAs71109U000300 AALP_AAs71127U000200 AALP_AAs71129U000200 AALP_AAs72314U000500 AALP_AAs72564U000100 AALP_AAs72951U000400 AALP_AAs73361U000100 AALP_AAs74908U000200 AALP_AAs74908U000300 AALP_AAs75065U000300 THI1
